Organism: Ricinus communis
Source: CastorbeanCyc enzyme list, placed on PMN pathways by enzyme name (computationally predicted pathway/genome database)

Steps:
1. ATP + L-methionine + H2O => S-adenosyl-L-methionine + phosphate + diphosphate (EC 2.5.1.6)
   enzyme: methionine adenosyltransferase, encoded by 30076.T000140, 30078.T000071, 30128.T000431, 29589.T000021, 29889.T000147
2. S-adenosyl-L-methionine => 3 H+ + L-nicotianamine + 3 S-methyl-5'-thioadenosine (EC 2.5.1.43)
   enzyme: nicotianamine synthase, encoded by 50397.T000001, 28616.T000003, 28616.T000004, 28616.T000005, 30128.T000370, 29760.T000005, 29889.T000046
3. L-nicotianamine + 2-oxoglutarate <=> L-glutamate + 3''-deamino-3''-oxonicotianamine (EC 2.6.1.80)
   no enzyme is linked to this step in the database
4. 3''-deamino-3''-oxonicotianamine + NAD(P)H + H+ => 2'-deoxymugineate + NAD(P)+ (EC 1.1.1.285)
   no enzyme is linked to this step in the database

Genes (12): 30076.T000140, 30078.T000071, 30128.T000431, 29589.T000021, 29889.T000147, 50397.T000001, 28616.T000003, 28616.T000004, 28616.T000005, 30128.T000370, 29760.T000005, 29889.T000046

The pathway described above is: 2'-deoxymugineic acid phytosiderophore biosynthesis

Identifier: PWY-5912
Synonyms: DMA biosynthesis; Fe acquisition; iron acquisition; strategy II Fe-acquisition
Pathway class: Siderophore and Metallophore Biosynthesis
Linked pathways: 2'-deoxymugineate -> iron reduction and absorption -> Fe(III)-phytosiderophore transport -> hydroxylated mugineic acid phytosiderophore biosynthesis
Expected taxonomic range: Poaceae
Expected taxonomic range: Poaceae
References: PMID 16926158, 18034312, 15781441, 17951455, 11346963

Summary (from the reference record of this pathway):
Higher plants display different mechanisms of iron absorption the dicots and non-grass monocots extrude both protons and reducing substances from the roots and increase ferric reductases activity in the root plasma membrane in response to Fe deficiency referred to as Strategy I or iron reduction and absorption. The graminaceous monocots or Strategy II plants solubilize Fe by secreting phytosiderophores or mugineate's as seen in Fe(III)-phytosiderophore transport. The uptake is said to be facilitated by a putative transporter for the phytosiderophore-ferric Fe(III)-PS complex without a reduction process. The secreted mugineate's solubilize Fe3+ in the rhizosphere and is reabsorbed as Fe(III)-MA complex into the root plasma membrane [PMID 15781441]. Among the grasses rice is the least efficient in Fe uptake and is prone to Fe deficiency. A mutant isolated with a defective nicotianamine transferase 1 NAAT enzyme exhibited higher Fe accumulation, it is shown that the interruption of MA biosynthesis increases the plant's potential to trigger latent Fe-accumulation systems in rice [PMID 17951455]. NAS and NAATactivities have to increase for a corresponding increase in the secretion of MA's in Fe-deficient plants. Metabolic engineering of these enzymes in Fe-deficient crops is a desired goal in agricultural biotechnology. Hordeum vulgare is resistant to Fe deficiency and most of the genes and corresponding enzymes of mugineate biosynthetic pathway have been isolated and characterized [PMID 11346963]. All these enzymes are expressed in roots of Fe-deficient plants.
